7-cyano-7-deazaguanine biosynthesis in Gordonibacter pamelaeae

Class: Purine metabolism. Proteins placed by automatic annotation (unreviewed entries).

Member: 6-carboxytetrahydropterin synthase (EC 4.1.2.50). Genes: queD (C1877_12175, A0A369LZR1), C1877_03545 (A0A369M774)
  7,8-dihydroneopterin 3'-triphosphate + H2O = 6-carboxy-5,6,7,8-tetrahydropterin + triphosphate + acetaldehyde + 2 H(+) [RHEA:27966]
